Path2Models BMID000000140790: Xylene degradation
Organism: Brucella suis biovar 1 (strain 1330)
1 reaction and 1 gene.
The model assigns no subsystems; reactions are grouped by the KEGG pathway of their KEGG reaction, so a group may be only a fragment of its pathway. Arrows are two-way because the pipeline did not curate directions.

1. R05247, EC 1.13.11.-, 1.14.12.-
   H(+) + NADH(2-) + dioxygen + p-cumate <-> cis-5,6-dihydroxy-4-isopropylcyclohexa-1,3-dienecarboxylate + NAD(+)  (intracellular)
   Genes: BR_RS13445
   KEGG R05247